One subsystem of EMBL GEMs Legionella clemsonensis CDC D5610, a genome-scale metabolic model of Legionella clemsonensis CDC D5610: 4 reactions and 4 genes.
The model file names no subsystems; reactions are grouped by the subsystem or pathway that their identifiers have in BiGG, VMH, KEGG or MetaCyc, so a group may be only a fragment of its pathway.

1. Malic enzyme (NAD), EC 1.1.1.39
   L-Malate + NAD+ -> CO2 + NADH + Pyruvate  (cytosol)
   Genes: WP_094091397.1 or WP_094092245.1

2. Malic enzyme (NADP), EC 1.1.1.40
   L-Malate + NADP+ -> CO2 + NADPH + Pyruvate  (cytosol)
   Genes: WP_094092245.1

3. Inorganic diphosphatase, EC 3.6.1.1
   H2O + Diphosphate -> H+ + 2 Phosphate  (cytosol)
   Genes: WP_094089998.1 or WP_094090690.1

4. Inorganic triphosphatase, EC 3.6.1.25
   H2O + Inorganic triphosphate -> H+ + Phosphate + Diphosphate  (cytosol)
   Genes: WP_094090690.1

Genes: WP_094091397.1, WP_094092245.1, WP_094089998.1, WP_094090690.1

Subsystem: Anaplerotic Reactions